MapMan bin: RNA processing > RNA homeostasis > Exosome complex > associated co-factor activities > regulatory cofactor (RST1)
Species: Marchantia polymorpha
Database: MapMan bin assignment (MapMan store resource 538)
Identifier: 16.4.2.2.7
Parent bin: RNA processing > RNA homeostasis > Exosome complex > associated co-factor activities

Genes assigned to this bin (1):
- mapoly0001s0420
